Regulon: C.cajan_40504 targets
Species: Cajanus cajan
Database: PlantRegMap
Method: promoter scan with the factor's binding motif, no further support

Genes with the motif in their promoter (686):
C.cajan_00087 C.cajan_00224 C.cajan_00273 C.cajan_00373 C.cajan_00504 C.cajan_00526 C.cajan_00560 C.cajan_00604 C.cajan_00620 C.cajan_00948 C.cajan_01190 C.cajan_01235 C.cajan_01240 C.cajan_01362 C.cajan_01367 C.cajan_01563 C.cajan_01731 C.cajan_01869 C.cajan_02118 C.cajan_02268 C.cajan_02272 C.cajan_02307 C.cajan_02397 C.cajan_02416 C.cajan_02448
C.cajan_02533 C.cajan_02561 C.cajan_02733 C.cajan_02870 C.cajan_03067 C.cajan_03182 C.cajan_03209 C.cajan_03236 C.cajan_03265 C.cajan_03270 C.cajan_03330 C.cajan_03524 C.cajan_03660 C.cajan_03811 C.cajan_03843 C.cajan_03844 C.cajan_03993 C.cajan_04074 C.cajan_04096 C.cajan_04185 C.cajan_04329 C.cajan_04537 C.cajan_04605 C.cajan_04615 C.cajan_04707
C.cajan_04811 C.cajan_05119 C.cajan_05545 C.cajan_05619 C.cajan_05624 C.cajan_05636 C.cajan_05652 C.cajan_05895 C.cajan_05953 C.cajan_05975 C.cajan_06059 C.cajan_06090 C.cajan_06097 C.cajan_06098 C.cajan_06106 C.cajan_06124 C.cajan_06401 C.cajan_06436 C.cajan_06444 C.cajan_06448 C.cajan_06449 C.cajan_06623 C.cajan_06723 C.cajan_06784 C.cajan_06789
C.cajan_06805 C.cajan_06812 C.cajan_06829 C.cajan_06871 C.cajan_06897 C.cajan_07038 C.cajan_07055 C.cajan_07081 C.cajan_07085 C.cajan_07133 C.cajan_07246 C.cajan_07306 C.cajan_07420 C.cajan_07519 C.cajan_07629 C.cajan_07800 C.cajan_07836 C.cajan_07928 C.cajan_07972 C.cajan_07990 C.cajan_08017 C.cajan_08074 C.cajan_08123 C.cajan_08126 C.cajan_08137
C.cajan_08141 C.cajan_08152 C.cajan_08160 C.cajan_08200 C.cajan_08203 C.cajan_08290 C.cajan_08351 C.cajan_08389 C.cajan_08467 C.cajan_08510 C.cajan_08564 C.cajan_08568 C.cajan_08740 C.cajan_08765 C.cajan_09098 C.cajan_09121 C.cajan_09129 C.cajan_09190 C.cajan_09393 C.cajan_09405 C.cajan_09418 C.cajan_09473 C.cajan_09611 C.cajan_09624 C.cajan_09698
C.cajan_09744 C.cajan_09842 C.cajan_09882 C.cajan_10061 C.cajan_10063 C.cajan_10171 C.cajan_10212 C.cajan_10257 C.cajan_10307 C.cajan_10449 C.cajan_10495 C.cajan_10603 C.cajan_10662 C.cajan_10747 C.cajan_10897 C.cajan_10980 C.cajan_11104 C.cajan_11105 C.cajan_11106 C.cajan_11275 C.cajan_11302 C.cajan_11312 C.cajan_11404 C.cajan_11417 C.cajan_11434
C.cajan_11436 C.cajan_11437 C.cajan_11670 C.cajan_11687 C.cajan_11695 C.cajan_11732 C.cajan_11738 C.cajan_11746 C.cajan_11756 C.cajan_11809 C.cajan_11914 C.cajan_12023 C.cajan_12052 C.cajan_12121 C.cajan_12129 C.cajan_12182 C.cajan_12203 C.cajan_12465 C.cajan_12479 C.cajan_12561 C.cajan_12634 C.cajan_12806 C.cajan_12968 C.cajan_13649 C.cajan_13745
C.cajan_13768 C.cajan_13812 C.cajan_13843 C.cajan_13857 C.cajan_13933 C.cajan_14224 C.cajan_14292 C.cajan_14300 C.cajan_14413 C.cajan_14766 C.cajan_14811 C.cajan_14832 C.cajan_15090 C.cajan_15094 C.cajan_15199 C.cajan_15329 C.cajan_15331 C.cajan_15352 C.cajan_15413 C.cajan_15504 C.cajan_15545 C.cajan_15607 C.cajan_15624 C.cajan_15653 C.cajan_15706
C.cajan_15726 C.cajan_15733 C.cajan_15752 C.cajan_15898 C.cajan_15921 C.cajan_15977 C.cajan_16063 C.cajan_16118 C.cajan_16170 C.cajan_16313 C.cajan_16382 C.cajan_16391 C.cajan_16461 C.cajan_16660 C.cajan_16764 C.cajan_16828 C.cajan_16887 C.cajan_17055 C.cajan_17119 C.cajan_17243 C.cajan_17438 C.cajan_17633 C.cajan_17645 C.cajan_17823 C.cajan_18114
C.cajan_18160 C.cajan_18218 C.cajan_18273 C.cajan_18323 C.cajan_18333 C.cajan_18368 C.cajan_18480 C.cajan_18754 C.cajan_18786 C.cajan_18875 C.cajan_19003 C.cajan_19078 C.cajan_19081 C.cajan_19108 C.cajan_19182 C.cajan_19196 C.cajan_19197 C.cajan_19389 C.cajan_19406 C.cajan_19465 C.cajan_19483 C.cajan_19494 C.cajan_19636 C.cajan_19725 C.cajan_19740
C.cajan_19767 C.cajan_19768 C.cajan_19773 C.cajan_19805 C.cajan_19811 C.cajan_19831 C.cajan_19908 C.cajan_20001 C.cajan_20034 C.cajan_20043 C.cajan_20142 C.cajan_20229 C.cajan_20352 C.cajan_20438 C.cajan_20456 C.cajan_20471 C.cajan_20593 C.cajan_20659 C.cajan_20698 C.cajan_20708 C.cajan_20729 C.cajan_20739 C.cajan_20777 C.cajan_20804 C.cajan_20820
C.cajan_21029 C.cajan_21040 C.cajan_21068 C.cajan_21186 C.cajan_21189 C.cajan_21333 C.cajan_21514 C.cajan_21553 C.cajan_21590 C.cajan_21610 C.cajan_21639 C.cajan_21730 C.cajan_21768 C.cajan_21853 C.cajan_21938 C.cajan_22007 C.cajan_22148 C.cajan_22159 C.cajan_22240 C.cajan_22250 C.cajan_22323 C.cajan_22353 C.cajan_22474 C.cajan_22657 C.cajan_22688
C.cajan_22710 C.cajan_22715 C.cajan_22718 C.cajan_22745 C.cajan_22766 C.cajan_22846 C.cajan_22904 C.cajan_22962 C.cajan_23007 C.cajan_23219 C.cajan_23411 C.cajan_23477 C.cajan_23551 C.cajan_23610 C.cajan_23620 C.cajan_23664 C.cajan_23709 C.cajan_23736 C.cajan_23737 C.cajan_23792 C.cajan_23835 C.cajan_23997 C.cajan_24058 C.cajan_24089 C.cajan_24116
C.cajan_24293 C.cajan_24309 C.cajan_24330 C.cajan_24498 C.cajan_24614 C.cajan_24638 C.cajan_24788 C.cajan_24822 C.cajan_24833 C.cajan_24835 C.cajan_24928 C.cajan_25008 C.cajan_25069 C.cajan_25162 C.cajan_25184 C.cajan_25253 C.cajan_25302 C.cajan_25310 C.cajan_25353 C.cajan_25600 C.cajan_25611 C.cajan_25739 C.cajan_25864 C.cajan_25896 C.cajan_25950
C.cajan_25997 C.cajan_26277 C.cajan_26279 C.cajan_26296 C.cajan_26316 C.cajan_26461 C.cajan_26488 C.cajan_26570 C.cajan_26593 C.cajan_26681 C.cajan_26785 C.cajan_26796 C.cajan_27026 C.cajan_27249 C.cajan_27302 C.cajan_27332 C.cajan_27394 C.cajan_27509 C.cajan_27564 C.cajan_27623 C.cajan_27783 C.cajan_27804 C.cajan_27850 C.cajan_27873 C.cajan_27892
C.cajan_27909 C.cajan_28020 C.cajan_28064 C.cajan_28075 C.cajan_28099 C.cajan_28182 C.cajan_28239 C.cajan_28367 C.cajan_28446 C.cajan_28468 C.cajan_28607 C.cajan_28642 C.cajan_28657 C.cajan_28670 C.cajan_28754 C.cajan_28765 C.cajan_28912 C.cajan_28923 C.cajan_28964 C.cajan_29067 C.cajan_29097 C.cajan_29101 C.cajan_29202 C.cajan_29361 C.cajan_29418
C.cajan_29462 C.cajan_29577 C.cajan_29630 C.cajan_29635 C.cajan_29749 C.cajan_29833 C.cajan_29919 C.cajan_30030 C.cajan_30066 C.cajan_30073 C.cajan_30144 C.cajan_30153 C.cajan_30370 C.cajan_30436 C.cajan_30445 C.cajan_30461 C.cajan_30524 C.cajan_30545 C.cajan_30625 C.cajan_30779 C.cajan_30849 C.cajan_30893 C.cajan_30909 C.cajan_30956 C.cajan_30982
C.cajan_31010 C.cajan_31235 C.cajan_31370 C.cajan_31526 C.cajan_31706 C.cajan_31712 C.cajan_31794 C.cajan_32420 C.cajan_32474 C.cajan_32475 C.cajan_32608 C.cajan_32617 C.cajan_32824 C.cajan_32835 C.cajan_32847 C.cajan_33026 C.cajan_33081 C.cajan_33174 C.cajan_33222 C.cajan_33404 C.cajan_33405 C.cajan_33487 C.cajan_33517 C.cajan_33624 C.cajan_33678
C.cajan_33711 C.cajan_33722 C.cajan_33817 C.cajan_33849 C.cajan_33935 C.cajan_33952 C.cajan_34119 C.cajan_34140 C.cajan_34170 C.cajan_34323 C.cajan_34356 C.cajan_34410 C.cajan_34425 C.cajan_34442 C.cajan_34622 C.cajan_34627 C.cajan_34668 C.cajan_34706 C.cajan_34810 C.cajan_34913 C.cajan_34921 C.cajan_34960 C.cajan_34985 C.cajan_35010 C.cajan_35271
C.cajan_35416 C.cajan_35482 C.cajan_35675 C.cajan_35854 C.cajan_35888 C.cajan_35973 C.cajan_35988 C.cajan_36032 C.cajan_36065 C.cajan_36073 C.cajan_36102 C.cajan_36104 C.cajan_36137 C.cajan_36236 C.cajan_36238 C.cajan_36287 C.cajan_36305 C.cajan_36400 C.cajan_36440 C.cajan_36604 C.cajan_36618 C.cajan_36636 C.cajan_36640 C.cajan_36677 C.cajan_36755
C.cajan_36804 C.cajan_36850 C.cajan_36991 C.cajan_37080 C.cajan_37181 C.cajan_37240 C.cajan_37406 C.cajan_37408 C.cajan_37504 C.cajan_37514 C.cajan_37522 C.cajan_37540 C.cajan_37634 C.cajan_37722 C.cajan_37738 C.cajan_37760 C.cajan_37788 C.cajan_37903 C.cajan_37936 C.cajan_38018 C.cajan_38042 C.cajan_38196 C.cajan_38214 C.cajan_38221 C.cajan_38269
C.cajan_38330 C.cajan_38507 C.cajan_38564 C.cajan_38624 C.cajan_38653 C.cajan_38799 C.cajan_38827 C.cajan_38885 C.cajan_39111 C.cajan_39177 C.cajan_39221 C.cajan_39285 C.cajan_39334 C.cajan_39366 C.cajan_39471 C.cajan_39512 C.cajan_39589 C.cajan_39654 C.cajan_39698 C.cajan_39760 C.cajan_39776 C.cajan_39858 C.cajan_39891 C.cajan_39924 C.cajan_40052
C.cajan_40125 C.cajan_40128 C.cajan_40141 C.cajan_40165 C.cajan_40225 C.cajan_40237 C.cajan_40301 C.cajan_40317 C.cajan_40395 C.cajan_40401 C.cajan_40623 C.cajan_40828 C.cajan_40836 C.cajan_40879 C.cajan_40978 C.cajan_40979 C.cajan_40987 C.cajan_41059 C.cajan_41118 C.cajan_41207 C.cajan_41285 C.cajan_41290 C.cajan_41355 C.cajan_41454 C.cajan_41458
C.cajan_41513 C.cajan_41517 C.cajan_41580 C.cajan_41606 C.cajan_41621 C.cajan_41790 C.cajan_41834 C.cajan_41854 C.cajan_41884 C.cajan_42240 C.cajan_42335 C.cajan_42373 C.cajan_42388 C.cajan_42389 C.cajan_42397 C.cajan_42449 C.cajan_42574 C.cajan_42582 C.cajan_42707 C.cajan_42713 C.cajan_42741 C.cajan_42855 C.cajan_42919 C.cajan_42950 C.cajan_42959
C.cajan_43021 C.cajan_43071 C.cajan_43196 C.cajan_43301 C.cajan_43346 C.cajan_43556 C.cajan_43560 C.cajan_43573 C.cajan_43591 C.cajan_43648 C.cajan_43660 C.cajan_43671 C.cajan_43673 C.cajan_43698 C.cajan_43717 C.cajan_43835 C.cajan_43916 C.cajan_43917 C.cajan_43936 C.cajan_44045 C.cajan_44073 C.cajan_44101 C.cajan_44163 C.cajan_44218 C.cajan_44259
C.cajan_44361 C.cajan_44394 C.cajan_44458 C.cajan_44470 C.cajan_44489 C.cajan_44564 C.cajan_44694 C.cajan_44716 C.cajan_44813 C.cajan_44841 C.cajan_44922 C.cajan_45093 C.cajan_45150 C.cajan_45162 C.cajan_45341 C.cajan_45393 C.cajan_45529 C.cajan_45602 C.cajan_45702 C.cajan_45808 C.cajan_45877 C.cajan_45912 C.cajan_45927 C.cajan_45937 C.cajan_46097
C.cajan_46124 C.cajan_46194 C.cajan_46239 C.cajan_46338 C.cajan_46412 C.cajan_46462 C.cajan_46472 C.cajan_46483 C.cajan_46537 C.cajan_46586 C.cajan_46662 C.cajan_46772 C.cajan_46853 C.cajan_46858 C.cajan_46936 C.cajan_47016 C.cajan_47080 C.cajan_47092 C.cajan_47180 C.cajan_47225 C.cajan_47459 C.cajan_47479 C.cajan_47521 C.cajan_47774 C.cajan_47860
C.cajan_47926 C.cajan_47931 C.cajan_47962 C.cajan_48148 C.cajan_48287 C.cajan_48292 C.cajan_48376 C.cajan_48462 C.cajan_48470 C.cajan_48521 C.cajan_48649
